Tyrosine metabolism - Yersinia hibernica CFS1934
KEGG pathway yhi00350
Organism: Yersinia hibernica CFS1934 (Prokaryotes > Bacteria > Enterobacteria > Yersinia)
Genes are placed on KEGG's reference pathway by orthology. The organism may not use every step.
Class: Metabolism > Amino acid metabolism

## Reactions
L-Tyrosine <=> 3-(4-Hydroxyphenyl)pyruvate. L-Tyrosine + 2-Oxoglutarate <=> 3-(4-Hydroxyphenyl)pyruvate + L-Glutamate (R00734, EC 2.6.1.1, 2.6.1.57, 2.6.1.9). Catalysed by aspartate aminotransferase: D5F51_06145; histidinol-phosphate aminotransferase: D5F51_11700, D5F51_15035; aromatic-amino-acid transaminase: D5F51_20350.
Succinate semialdehyde => Succinate. Succinate semialdehyde + NAD+ + H2O <=> Succinate + NADH + H+ (R00713, EC 1.2.1.16). Catalysed by succinate-semialdehyde dehydrogenase / glutarate-semialdehyde dehydrogenase: D5F51_20120.
Succinate semialdehyde => Succinate. Succinate semialdehyde + NADP+ + H2O <=> Succinate + NADPH + H+ (R00714, EC 1.2.1.16, 1.2.1.79). Catalysed by succinate-semialdehyde dehydrogenase / glutarate-semialdehyde dehydrogenase: D5F51_20120.
3,4-Dihydroxyphenylethyleneglycol <=> 3,4-Dihydroxymandelaldehyde. 3,4-Dihydroxyphenylethyleneglycol + NAD+ <=> 3,4-Dihydroxymandelaldehyde + NADH + H+ (R04880, EC 1.1.1.1). Catalysed by S-(hydroxymethyl)glutathione dehydrogenase / alcohol dehydrogenase: D5F51_12035; acetaldehyde dehydrogenase / alcohol dehydrogenase: D5F51_09325.
